L-cysteine biosynthesis in Microsporum canis CBS 113480

Class: Amino-acid biosynthesis. Proteins placed by automatic annotation (unreviewed entries).

Sub-pathway: L-cysteine from L-homocysteine and L-serine
Step 1 of 2: cystathionine beta-synthase (EC 4.2.1.22). Genes: MCYG_00260 (C5FCC8)
  L-homocysteine + L-serine = L,L-cystathionine + H2O [RHEA:10112]
